EMBL GEMs Bordetella avium 197N: Folate biosynthesis
Organism: Bordetella avium 197N
3 reactions and 2 genes.
The model file names no subsystems; reactions are grouped by the subsystem or pathway that their identifiers have in BiGG, VMH, KEGG or MetaCyc, so a group may be only a fragment of its pathway.

- Dihydroneopterin => Glycolaldehyde + 2 Amino 4 hydroxy 6 hydroxymethyl 7 8 dihydropteridine in the cytosol. Dihydroneopterin aldolase, no gene assigned.
- 4-Aminobenzoate + 2 Amino 4 hydroxy 6 hydroxymethyl 7 8 dihydropteridine => Dihydropteroate + H2O in the cytosol. Dihydropteroate synthase, encoded by folP [WP_012416622_1].
- Chorismate + Ammonium => 4-amino-4-deoxychorismate + H2O in the cytosol. PABB (EC 2.6.1.85), encoded by U0029_RS03085 [WP_012418451_1].